Organism: Sapayoa aenigma. Proteins placed by automatic annotation (unreviewed entries).

Sub-pathway: serotonin from L-tryptophan
Step 1 of 2: tryptophan 5-monooxygenase (EC 1.14.16.4). Genes: Tph2 (SAPAEN_R05276, A0A7K7T359), Tph1 (SAPAEN_R02353, A0A7K7TAU4)
  (6R)-L-erythro-5,6,7,8-tetrahydrobiopterin + L-tryptophan + O2 = 5-hydroxy-L-tryptophan + (4aS,6R)-4a-hydroxy-L-erythro-5,6,7,8-tetrahydrobiopterin [RHEA:16709]

Pathway: serotonin biosynthesis (aromatic compound metabolism) in Sapayoa aenigma.
